# Shoc2
Organism: Mus musculus (translated from human by orthology)
Evidence: text mining, prediction, high-throughput screens or automatic expansion of pathway diagrams; not curated as such by hand
Identifier: O88520
Protein name: Leucine-rich repeat protein SHOC-2

Text-mined or predicted regulation:
Map2k1 (Dual specificity mitogen-activated protein kinase kinase 1) acts on Shoc2 [REACH, Sparser; PMID 31010381, 32558243]
Fbxw7 acts on Shoc2 [REACH; PMID 30865892]
Transcription factors without a cited paper, each regulates transcription of Shoc2: Cebpa, Ctcf, Ets1, Fos, Foxa1, Stat1, Tfap2c [PAZAR, DoRothEA confidence D]; Sp2 [ReMap, DoRothEA confidence D]; Znf263 [JASPAR, PAZAR, DoRothEA confidence C]
Phosphorylation at Thr507 by Map2k1 [REACH, Sparser; PMID 31010381, 32558243]; Fbxw7 [REACH; PMID 30865892]